Organism: Cicer arietinum ICC4958
Source: Carietinum_icc4958Cyc enzyme list, placed on PMN pathways by enzyme name (computationally predicted pathway/genome database)

Steps:
1. H2O + α-D-glucopyranose 1-phosphate => phosphate + D-glucopyranose (EC 3.1.3.10; location: periplasm (sensu Gram-negative Bacteria), cytosol)
   no enzyme is linked to this step in the database
2. a ubiquinone [inner membrane (sensu Gram-negative Bacteria)] + D-glucopyranose [out] => a ubiquinol [inner membrane (sensu Gram-negative Bacteria)] + D-glucono-1,5-lactone [out] (EC 1.1.5.2; location: inner membrane (sensu Gram-negative Bacteria))
   enzyme: glucose dehydrogenase, encoded by Ca_28531, Ca_21353
3. D-glucono-1,5-lactone + H2O => H+ + D-gluconate (EC 3.1.1.17; spontaneous)
4. D-glucopyranose + ATP => D-glucopyranose 6-phosphate + ADP + H+ (EC 2.7.1.1, 2.7.1.2)
   enzyme: hexokinase, encoded by Ca_19183, Ca_13334, Ca_24176, Ca_26944, Ca_15645, Ca_08444, Ca_21792, Ca_23096
   enzyme: glucokinase, encoded by Ca_18330
   follows step 1
5. α-D-glucopyranose 1-phosphate <=> D-glucopyranose 6-phosphate (EC 5.4.2.2)
   enzyme: phosphoglucomutase, encoded by Ca_15468, Ca_28733, Ca_16903, Ca_10179, Ca_10415

Genes (16): Ca_28531, Ca_21353, Ca_19183, Ca_13334, Ca_24176, Ca_26944, Ca_15645, Ca_08444, Ca_21792, Ca_18330, Ca_23096, Ca_15468, Ca_28733, Ca_16903, Ca_10179, Ca_10415

This is the pathway glucose and glucose-1-phosphate degradation

Identifier: GLUCOSE1PMETAB-PWY
Pathway class: Sugar Degradation
Linked pathways: α-D-glucopyranose 1-phosphate -> glycogen degradation I -> D-galactose degradation I (Leloir pathway)
Evidence in the reference record: experimental

Summary (from the reference record of this pathway):
General Background

It is well known that Escherichia coli can use glucose as a sole source of carbon and energy. The D isomer of glucose is widely found in nature and the β-D-glucopyranose anomer is predominant in aqueous solution [Franks87]. Exogenous β-D-glucopyranose enters the cell through outer membrane porins and is then actively transported into the cell via the inner membrane phosphotransferase system (PTS) which transforms it into β-D-glucose 6-phosphate as it crosses the cell membrane. β-D-glucose 6-phosphate is also produced biosynthetically during gluconeogenesis. β-D-glucose 6-phosphate is one of the basic precursor metabolites for biosynthetic pathways. It is also a substrate for the central degradative pathways glycolysis and the pentose phosphate cycle.

Escherichia coli can also grow on exogenously supplied glucose-1-phosphate (minimal medium containing glucose 1-phosphate) as sole carbon source [PMID 1648777]. Endogenous α-D-glucopyranose 1-phosphate is an intermediate in the metabolism of glycogen and D-galactose. It is a building block for the sugar nucleotide UDP-α-D-glucose, which is used in some biosynthetic pathways. Reviewed by Mayer, C. and W. Boos in [ECOSAL] (see below).

About This Pathway

The dashed line connecting D-glucose with β-D-glucopyranose is meant to show that the pathway is possible, but incompletely defined. The anomeric form (α or β) of the D-glucose product of EC 3.1.3.10 is not specified by the EC and it was not found in the literature for the indicated phosphatases. However, if α-D-glucopyranose is produced, it may either spontaneously convert to β-D-glucopyranose, or Escherichia coli aldose-1-epimerase (mutarotase, EC 5.1.3.3) could convert it to β-D-glucopyranose [PMID 7966338] and in [PMID 4711601].

Substrates β-D-glucopyranose and α-D-glucopyranose 1-phosphate may be derived from exogenous sources, or endogenously produced, as indicated by the input pathway links. In general, the ability to utilize sugars and their modes of utilization are strain-dependent in Escherichia coli.

Exogenous β-D-glucopyranose uptake via the PTS curbs the utilization of other exogenous sugars, which is known as the glucose effect. This effect is lost if β-D-glucopyranose becomes limiting. Under these conditions β-D-glucopyranose can also enter the cell without phosphorylation, via outer membrane porins and the Mgl ABC transporter (not shown).

Endogenous β-D-glucopyranose can be produced by pathways for the degradation of glucose-containing disaccharides such as maltose (see pathway glycogen degradation I) α,α-trehalose, α-lactose and melibiose, as shown in the pathway links. In contrast to exogenous β-D-glucopyranose which is phosphorylated by the PTS, endogenous β-D-glucopyranose is phosphorylated by glucokinase before entering central metabolism, as shown in the pathway links (in [PMID 9023215]). More recently, a role for glucokinase and glucose in a complex regulatory mechanism for maltose utilization involving Glk, MalT, Mlc and PtsG has been proposed [PMID 19028900].

It is possible that high levels of β-D-glucopyranose could accumulate inside the cell under certain conditions. It has been shown that the maltose acetyltransferase product of gene maa efficiently acetylates both maltose and β-D-glucopyranose (not shown). Evidence suggests that acetylation could be a detoxification mechanism in which acetylated β-D-glucopyranose diffuses from the cell [PMID 7012137, 1856235].

There is evidence that β-D-glucopyranose can be oxidized to D-glucono-1,5-lactone (glucono-δ-lactone) by inner membrane glucose dehydrogenase. However, the fate of the D-glucono-1,5-lactone remains unclear. It has been reported that membrane vesicles from glucose-grown Escherichia coli oxidized glucose to gluconate in the presence of pyrroloquinoline quinone, a cofactor for glucose dehydrogenase [PMID 3926746]. A gluconolactonase (EC 3.1.1.17) has been partially characterized in Escherichia coli, but its D-gluconate product was not specifically identified [PMID 4625870] and no gene encoding this enzyme has been identified. D-gluconate can be degraded by a glucose utilization pathway that was described early [PMID 14882337], as shown in the pathway link. In addition, more recent work suggested possible excretion of D-gluconate although this compound was not specifically identified [PMID 20215780].

α-D-glucopyranose 1-phosphate is reversibly converted by phosphoglucomutase to α-D-glucose 6-phosphate. α-D-glucopyranose 1-phosphate is used in glycogen biosynthesis (see glycogen biosynthesis I (from ADP-D-Glucose)) and is produced during glycogen degradation (see glycogen degradation I). α-D-glucose 6-phosphate may spontaneously convert to β-D-glucose 6-phosphate in the physiological pH range [PMID 14275652]. In addition, a glucose-6-phosphate 1-epimerase had been identified in Escherichia coli ATCC 9637 that could catalyze this production of β-D-glucose 6-phosphate.

Several phosphatases may catalyze the production of D-glucose (anomeric form unspecified) from α-D-glucopyranose 1-phosphate. The product of gene agp is a periplasmic enzyme that scavenges glucose and allows Escherichia coli to grow with glucose-1-phosphate as sole carbon source [PMID 1648777] and in [PMID 12782623].

Reviewed in Mayer, C. and W. Boos (2005) "Hexose/Pentose and Hexitol/Pentitol Metabolism." EcoSal module 3.4.1 [ECOSAL].
